Organism: Pararhodospirillum photometricum DSM 122. Proteins placed by automatic annotation (unreviewed entries).

Member: glycine hydroxymethyltransferase (EC 2.1.2.1); D-alanine 2-hydroxymethyltransferase (EC 2.1.2.7). Genes: glyA2 (RSPPHO_02038, H6SKZ9)
  (6R)-5,10-methylene-5,6,7,8-tetrahydrofolate + glycine + H2O = (6S)-5,6,7,8-tetrahydrofolate + L-serine [RHEA:15481]
  (6R)-5,10-methylene-5,6,7,8-tetrahydrofolate + D-alanine + H2O = 2-methylserine + (6S)-5,6,7,8-tetrahydrofolate [RHEA:10064]
Member: methylenetetrahydrofolate reductase (NADH) (EC 1.5.1.54); methylenetetrahydrofolate reductase [NAD(P)H] (EC 1.5.1.20). Genes: metF (RSPPHO_00255, H6SN05)
  (6S)-5-methyl-5,6,7,8-tetrahydrofolate + NAD(+) = (6R)-5,10-methylene-5,6,7,8-tetrahydrofolate + NADH + H(+) [RHEA:19821]
Member: methylenetetrahydrofolate dehydrogenase (NADP(+)) (EC 1.5.1.5); methenyltetrahydrofolate cyclohydrolase (EC 3.5.4.9). Genes: folD (RSPPHO_00098, H6SIU7)
  (6R)-5,10-methylene-5,6,7,8-tetrahydrofolate + NADP(+) = (6R)-5,10-methenyltetrahydrofolate + NADPH [RHEA:22812]
  (6R)-5,10-methenyltetrahydrofolate + H2O = (6R)-10-formyltetrahydrofolate + H(+) [RHEA:23700]

Pathway: tetrahydrofolate interconversion (one-carbon metabolism) in Pararhodospirillum photometricum DSM 122.
